A KEGG organism pathway
Organism: Anoxybacillus gonensis (Prokaryotes > Bacteria > Bacilli > Anoxybacillus)
The steps and any description are KEGG's general ones. This genome's genes are matched to them by orthology.
Only part of this genome's gene assignments is listed here.

Reaction sequence 1:
1) Tetrahydrofolate <=> 5,10-Methylenetetrahydrofolate. 5,10-Methylenetetrahydrofolate + Glycine + H2O <=> Tetrahydrofolate + L-Serine (R00945, EC 2.1.2.1). Catalysed by glycine hydroxymethyltransferase: AFK25_13890.
2) 5,10-Methylenetetrahydrofolate <=> 5,10-Methenyltetrahydrofolate. 5,10-Methylenetetrahydrofolate + NADP+ <=> 5,10-Methenyltetrahydrofolate + NADPH (R01220, EC 1.5.1.5). Catalysed by methylenetetrahydrofolate dehydrogenase (NADP+) / methenyltetrahydrofolate cyclohydrolase: AFK25_09840.
3) 5,10-Methenyltetrahydrofolate <=> 10-Formyltetrahydrofolate. 5,10-Methenyltetrahydrofolate + H2O <=> 10-Formyltetrahydrofolate + H+ (R01655, EC 3.5.4.9). Catalysed by methylenetetrahydrofolate dehydrogenase (NADP+) / methenyltetrahydrofolate cyclohydrolase: AFK25_09840.
4) 10-Formyltetrahydrofolate <=> Tetrahydrofolate. Tetrahydrofolate + Formate + ATP <=> ADP + Orthophosphate + 10-Formyltetrahydrofolate (R00943, EC 6.3.4.3). Catalysed by formate--tetrahydrofolate ligase: AFK25_06395.

Further reactions:
* L-Cystathionine => L-Cysteine. L-Cystathionine + H2O <=> L-Cysteine + Ammonia + 2-Oxobutanoate (R01001, EC 4.4.1.1). Catalysed by cystathionine gamma-lyase / homocysteine desulfhydrase: AFK25_10605.
* L-Methionine => S-Adenosyl-L-methionine. Orthophosphate + Diphosphate + S-Adenosyl-L-methionine <=> ATP + L-Methionine + H2O (R00177, EC 2.5.1.6). Catalysed by S-adenosylmethionine synthetase: AFK25_12090.
* 5-Methyltetrahydrofolate <=> Tetrahydrofolate. 5-Methyltetrahydrofolate + L-Homocysteine <=> Tetrahydrofolate + L-Methionine (R00946, EC 2.1.1.13). Catalysed by 5-methyltetrahydrofolate--homocysteine methyltransferase: AFK25_03310; methionine synthase / methylenetetrahydrofolate reductase (NADH): AFK25_03315.
* Tetrahydrofolate <=> 5,10-Methylenetetrahydrofolate. [Protein]-S8-aminomethyldihydrolipoyllysine + Tetrahydrofolate <=> Dihydrolipoylprotein + 5,10-Methylenetetrahydrofolate + Ammonia (R04125, EC 2.1.2.10). Catalysed by glycine cleavage system T protein (aminomethyltransferase): AFK25_09980.
* 5,10-Methylenetetrahydrofolate <=> Dihydrofolate. dUMP + 5,10-Methylenetetrahydrofolate <=> Dihydrofolate + dTMP (R02101, EC 2.1.1.45). Catalysed by thymidylate synthase: AFK25_07160.
* Dihydrofolate <=> Tetrahydrofolate. Tetrahydrofolate + NAD+ <=> Dihydrofolate + NADH + H+ (R00936, EC 1.5.1.3). Catalysed by dihydrofolate reductase: AFK25_07165.
* Dihydrofolate <=> Tetrahydrofolate. Tetrahydrofolate + NADP+ <=> Dihydrofolate + NADPH + H+ (R00939, EC 1.5.1.3). Catalysed by dihydrofolate reductase: AFK25_07165.
* 5,10-Methylenetetrahydrofolate => 5-Methyltetrahydrofolate. 5-Methyltetrahydrofolate + NAD+ <=> 5,10-Methylenetetrahydrofolate + NADH + H+ (R07168, EC 1.5.1.54). Catalysed by methionine synthase / methylenetetrahydrofolate reductase (NADH): AFK25_03315.
* 5,10-Methenyltetrahydrofolate => Folinic acid. Folinic acid <=> 5,10-Methenyltetrahydrofolate + H2O (R02300, EC 2.1.2.10). Catalysed by glycine cleavage system T protein (aminomethyltransferase): AFK25_09980.
* Folinic acid => 5,10-Methenyltetrahydrofolate. ATP + Folinic acid + H+ <=> ADP + Orthophosphate + 5,10-Methenyltetrahydrofolate (R02301, EC 6.3.3.2). Catalysed by 5-formyltetrahydrofolate cyclo-ligase: AFK25_10115.
* 5,10-Methenyltetrahydrofolate => Tetrahydrofolate. 5'-Phosphoribosylglycinamide + 5,10-Methenyltetrahydrofolate + H2O <=> 5'-Phosphoribosyl-N-formylglycinamide + Tetrahydrofolate (R04326, EC 2.1.2.2). Catalysed by phosphoribosylglycinamide formyltransferase 1: AFK25_01330.
* 10-Formyltetrahydrofolate => Tetrahydrofolate. 10-Formyltetrahydrofolate + H2O <=> Formate + Tetrahydrofolate (R00944, EC 3.5.1.10). Catalysed by formyltetrahydrofolate deformylase: AFK25_07260.
* 10-Formyltetrahydrofolate <=> Tetrahydrofolate. 10-Formyltetrahydrofolate + 5'-Phosphoribosylglycinamide <=> Tetrahydrofolate + 5'-Phosphoribosyl-N-formylglycinamide (R04325, EC 2.1.2.2). Catalysed by phosphoribosylglycinamide formyltransferase 1: AFK25_01330.
* 10-Formyltetrahydrofolate <=> Tetrahydrofolate. 10-Formyltetrahydrofolate + 1-(5'-Phosphoribosyl)-5-amino-4-imidazolecarboxamide <=> Tetrahydrofolate + 1-(5'-Phosphoribosyl)-5-formamido-4-imidazolecarboxamide (R04560, EC 2.1.2.3). Catalysed by phosphoribosylaminoimidazolecarboxamide formyltransferase / IMP cyclohydrolase: purH (AFK25_01335).
* Folate => Tetrahydrofolate. Tetrahydrofolate + 2 NAD+ <=> Folate + 2 NADH + 2 H+ (R00937, EC 1.5.1.3). Catalysed by dihydrofolate reductase: AFK25_07165.
* Folate => Tetrahydrofolate. Tetrahydrofolate + 2 NADP+ <=> Folate + 2 NADPH + 2 H+ (R00940, EC 1.5.1.3). Catalysed by dihydrofolate reductase: AFK25_07165.
* Folate <=> Dihydrofolate. Dihydrofolate + NAD+ <=> Folate + NADH + H+ (R02235, EC 1.5.1.3). Catalysed by dihydrofolate reductase: AFK25_07165.
* Folate <=> Dihydrofolate. Dihydrofolate + NADP+ <=> Folate + NADPH + H+ (R02236, EC 1.5.1.3). Catalysed by dihydrofolate reductase: AFK25_07165.

Other genes on the map:
* AFK25_09975: glycine dehydrogenase [K00282; EC 1.4.4.2]
* AFK25_09970: glycine dehydrogenase [K00283; EC 1.4.4.2]
* AFK25_04875: dihydrolipoamide dehydrogenase [K00382; EC 1.8.1.4]
* AFK25_09760: dihydrolipoamide dehydrogenase [K00382; EC 1.8.1.4]

The pathway described above: One carbon pool by folate - Anoxybacillus gonensis
KEGG pathway agn00670
Class: Metabolism > Metabolism of cofactors and vitamins

Modules complete in this genome:
* C1-unit interconversion, prokaryotes (M00140)
* Glycine cleavage system (M00621)
